Organism: Homo sapiens
Evidence: text mining, prediction, high-throughput screens or automatic expansion of pathway diagrams; not curated as such by hand

Text-mined or predicted regulation:
- HCK (Tyrosine-protein kinase HCK) acts on [this gene product] [NetworKIN; PMID 17570479]
- IGF1R (Insulin-like growth factor 1 receptor) acts on [this gene product] [NetworKIN; PMID 17570479]
- Transcription factors without a cited paper, each regulates transcription of [this gene product]: CBX2, MAF, SNAPC4 [ReMap, DoRothEA confidence D]; CTCF, EGR1, ESR1, FOS, FOXA1, HNF4A, MITF, SOX2, STAT1, TFAP2C [PAZAR, DoRothEA confidence D]; E2F1 [RegNetwork, TRED, DoRothEA confidence D]
- Phosphorylation at Tyr662 by HCK [KEA; PMID 17570479]; IGF1R [KEA; PMID 17570479]

Target: CD6
Identifier: P30203
Protein name: T-cell differentiation antigen CD6